Organism: Herpetosiphon aurantiacus DSM 785. Proteins placed by automatic annotation (unreviewed entries).

Sub-pathway: isocitrate from oxaloacetate
Step 1 of 2: citrate synthase (unknown stereospecificity) (EC 2.3.3.16); citrate (Si)-synthase (EC 2.3.3.1). Genes: Haur_2007 (A9AVF9), Haur_4146 (A9AWL9)
  oxaloacetate + acetyl-CoA + H2O = citrate + CoA + H(+) [RHEA:16845]
Step 2 of 2: aconitate hydratase (EC 4.2.1.3); 2-methylisocitrate dehydratase (EC 4.2.1.99). Genes: Haur_4105 (A9AWH8)
  citrate = D-threo-isocitrate [RHEA:10336]
  (2S,3R)-3-hydroxybutane-1,2,3-tricarboxylate = 2-methyl-cis-aconitate + H2O [RHEA:17941]

Sub-pathway: succinate from succinyl-CoA (ligase route)
Step 1 of 1: succinate--CoA ligase (ADP-forming) (EC 6.2.1.5); succinate--CoA ligase (GDP-forming) (EC 6.2.1.4). Genes: sucD (Haur_4566, A9B0H9)
  succinate + ATP + CoA = succinyl-CoA + ADP + phosphate [RHEA:17661]
  GTP + succinate + CoA = succinyl-CoA + GDP + phosphate [RHEA:22120]

Not placed at a step:
Other members. Genes: Haur_2031 (A9AVI3), Haur_4145 (A9AWL8)

Pathway: tricarboxylic acid cycle (carbohydrate metabolism) in Herpetosiphon aurantiacus DSM 785.
